Clusters of the STRING functional association network
Organism: Clostridium tyrobutyricum

Exopolyphosphatase activity, and Polyphosphate kinase activity: ppk, ppx, gppA, AND83468.1, AND83690.1
Cell differentiation, and Lysin motif: gerKA, gerAB, spoIIR, ypeB, spoIIID, sleB_1, AND83706.1, cwlJ, gerBA_1, gerBC, yndE_1, AND83952.1, AND83957.1, gerKA-2, AND83959.1, grkA, grkB2, AND83963.1, AND83964.1, cotJC, cotJB, AND83985.1, AND83986.1, spoIIAA, spoIIAB, sigF, yaaH_1, ytfJ, AND84560.1, dacB_1, sspC2_4, spoVAEB, spoVAD, spoVAC, sspA-2, spoIIP, tepA, ylbJ, spoIVA, AND85124.1, sigG, sigE, spoIIGA, sigK, spoIIM, spo0A, spoIVB, spoIIIAH, spoIIIAG, spoIIIAF, spoIIIAE, spoIIIAD, spoIIIAC, spoIIIAB, spoIIIAA, sspA-3, gpr, spoIIE, spoVT
Cell differentiation: gerKA, gerAB, spoIIR, ypeB, spoIIID, sleB_1, AND83706.1, cwlJ, gerBA_1, gerBC, yndE_1, AND83952.1, AND83957.1, gerKA-2, AND83959.1, grkA, grkB2, AND83963.1, AND83964.1, spoIIAA, spoIIAB, sigF, yaaH_1, sspC2_4, spoVAEB, spoVAD, spoVAC, sspA-2, spoIIP, tepA, ylbJ, spoIVA, AND85124.1, sigG, sigE, spoIIGA, sigK, spoIIM, spo0A, spoIVB, spoIIIAH, spoIIIAG, spoIIIAF, spoIIIAE, spoIIIAD, spoIIIAC, spoIIIAB, spoIIIAA, sspA-3, gpr, spoIIE, spoVT
Sporulation: gerKA, gerAB, spoIIR, spoIIID, spoIIAA, spoIIAB, sigF, sspC2_4, spoVAEB, spoVAD, spoVAC, sspA-2, spoIIP, tepA, ylbJ, spoIVA, AND85124.1, sigG, sigE, spoIIGA, sigK, spoIIM, spo0A, spoIVB, spoIIIAH, spoIIIAG, spoIIIAF, spoIIIAE, spoIIIAD, spoIIIAC, spoIIIAB, spoIIIAA, sspA-3, gpr, spoIIE, spoVT
Sporulation: spoIIR, spoIIID, spoIIAA, spoIIAB, sigF, spoVAEB, spoVAD, spoVAC, sspA-2, spoIIP, tepA, ylbJ, spoIVA, sigG, sigE, spoIIGA, sigK, spo0A, spoIVB, spoIIIAH, spoIIIAG, spoIIIAF, spoIIIAE, spoIIIAD, spoIIIAC, spoIIIAB, spoIIIAA, sspA-3, gpr, spoIIE, spoVT
Sporulation: spoIIR, spoIIID, spoIIAA, spoIIAB, sigF, spoVAEB, spoVAD, spoVAC, spoIIP, ylbJ, spoIVA, sigG, sigE, spoIIGA, sigK, spo0A, spoIVB, gpr, spoIIE, spoVT
Mixed, incl. Sporulation, and RNA polymerase sigma-70: spoIIR, spoIIID, spoIIP, spoIVA, sigG, sigE, spoIIGA, spo0A, spoIVB, spoIIE, spoVT
Mixed, incl. Sporulation, and Transcription regulator, HTH DeoR-type, conserved site: spoIIR, spoIIID, spoIIP, spoIVA, spo0A, spoIVB
SpoVA, and Spore wall: spoVAEB, spoVAD, spoVAC, ylbJ, gpr
Stage III sporulation protein AC/AD family, and Sporulation: spoIIIAF, spoIIIAE, spoIIIAD, spoIIIAC, spoIIIAB, spoIIIAA
Spore germination, and Lysin motif: ypeB, sleB_1, AND83706.1, cwlJ, gerBA_1, gerBC, yndE_1, AND83952.1, AND83957.1, gerKA-2, AND83959.1, grkA, grkB2, AND83963.1, AND83964.1, yaaH_1
PGBD superfamily, and PepSY domain: ypeB, sleB_1, AND83706.1, cwlJ, AND83952.1
Spore germination: AND83957.1, gerKA-2, AND83959.1, grkA, grkB2, AND83963.1, AND83964.1
Mixed, incl. Endospore-forming forespore, and UTP metabolic process: AND86176.1, yabP, AND86178.1, hbs, mazG, spoVB
Mixed, incl. Protein of unknown function DUF1657, and Xenobiotic transport: AND83542.1, AND83543.1, AND84660.1, bcr, AND84663.1, yocK, AND84665.1, AND84666.1, AND84667.1, oxyR
Protein of unknown function DUF1657, and LysR, substrate-binding: yocK, AND84665.1, AND84666.1, AND84667.1, oxyR
Mostly uncharacterized, incl. Spore coat protein S-like, and Tetratricopeptide repeats: AND83339.1, mshA, cotI_1, AND83380.1, AND83381.1, cotS_1, mfpsA, cotS_2, yabG, AND83387.1, cphB, cphA, AND83431.1, AND83452.1, AND83539.1, ftsH_1, AND83905.1, AND83906.1, AND83910.1, AND83911.1, zapA, AND84113.1, AND84123.1, AND84482.1, AND84557.1, AND84558.1, AND84800.1, hemZ, AND84992.1, AND84994.1, spoVB_3, AND85026.1, AND85397.1, AND85409.1, AND85411.1, AND85465.1, cotI_2, tsfM, AND85755.1, AND85768.1, AND85769.1, ssb, pyrK_2, AND85774.1, AND85785.1, AND85796.1, AND85892.1, AND85999.1, AND86030.1, AND86037.1, AND86083.1, AND86152.1, AND86206.1, mcp4_6, AND86209.1, AND86210.1, murI, dnaD, dnaC
Mixed, incl. Tetratricopeptide repeats, and Spore coat protein S-like: AND83339.1, mshA, cotI_1, AND83380.1, AND83381.1, cotS_1, ftsH_1, AND83905.1, AND83906.1, AND83910.1, AND83911.1, AND84123.1, AND84800.1, hemZ, AND84992.1, AND84994.1, spoVB_3, AND85397.1, AND85409.1, AND85411.1, AND85465.1, cotI_2, AND85768.1, AND85785.1, AND85892.1, AND85999.1, AND86030.1, AND86037.1, AND86083.1, mcp4_6, AND86209.1, AND86210.1, murI
Mixed, incl. Tetratricopeptide repeats, and Spore coat protein S-like: AND83339.1, mshA, cotI_1, AND83380.1, AND83381.1, cotS_1, ftsH_1, AND83905.1, AND83906.1, AND83910.1, AND83911.1, AND84123.1, AND84800.1, AND85397.1, AND85409.1, AND85411.1, AND85465.1, cotI_2, AND85768.1, AND85785.1, AND85892.1, AND85999.1, AND86030.1, AND86037.1, AND86083.1
Mixed, incl. Tetratricopeptide repeats, and Protein kinase-like domain superfamily: AND83339.1, AND83910.1, AND83911.1, AND84123.1, AND84800.1, AND85397.1, AND85409.1, AND85411.1, AND85465.1, cotI_2, AND85768.1, AND85785.1, AND85892.1, AND85999.1, AND86030.1, AND86037.1, AND86083.1
Tetratricopeptide repeats, and Protein of unknown function DUF1836: AND83339.1, AND83910.1, AND83911.1, AND84123.1, AND85768.1, AND85785.1, AND85892.1, AND86030.1, AND86037.1, AND86083.1
Tetratricopeptide repeats: AND83910.1, AND83911.1, AND84123.1, AND85892.1, AND86083.1
Spore coat protein S-like, and Glycosyltransferase subfamily 4-like, N-terminal domain: mshA, cotI_1, AND83380.1, AND83381.1, cotS_1
Mostly uncharacterized, incl. Primosome complex, and UBA-like superfamily: mfpsA, cotS_2, yabG, AND83387.1, cphB, cphA, AND83431.1, AND83452.1, AND83539.1, zapA, AND84113.1, AND84482.1, AND84557.1, AND84558.1, AND85026.1, tsfM, AND85755.1, AND85769.1, ssb, pyrK_2, AND85774.1, AND85796.1, AND86152.1, AND86206.1, dnaD, dnaC
Mostly uncharacterized, incl. UBA-like superfamily, and Peptidase family S51: mfpsA, cotS_2, yabG, AND83387.1, cphB, cphA, AND83431.1, AND83452.1, AND83539.1, AND84557.1, AND84558.1, AND85026.1, tsfM, AND85755.1, pyrK_2, AND85774.1, AND86152.1, AND86206.1
Mixed, incl. UBA-like superfamily, and Peptidase family S51: AND83387.1, cphB, cphA, AND83539.1, AND84557.1, AND84558.1, AND85026.1, tsfM, pyrK_2, AND85774.1
Mixed, incl. UBA-like superfamily, and MnmG, N-terminal domain: AND84557.1, AND84558.1, AND85026.1, tsfM, AND85774.1
Mixed, incl. Protein of unknown function DUF1256, and Spore wall: mfpsA, cotS_2, yabG, AND83431.1, AND85755.1, AND86206.1
Primosome complex, and Single-strand binding protein family: zapA, AND85769.1, ssb, dnaD, dnaC
Mixed, incl. LSM domain superfamily, and Protein of unknown function DUF1256: AND86283.1, ykuT, AND86285.1, AND86286.1, AND86287.1
Mixed, incl. 3D domain, and rRNA (adenine) methyltransferase activity: ycfH, yocH_2, rnmV, ksgA, AND83354.1, AND83355.1
CTP metabolic process, and UBA-like superfamily: pyrG, ndk, frr, pyrH, tsf
Mixed, incl. Core-binding (CB) domain, and Heat shock protein binding: AND83455.1, dnaJ_1, AND83457.1, AND83460.1, AND83461.1, xerC, AND85215.1, sspC2_5, AND85637.1, AND85922.1
Mixed, incl. Core-binding (CB) domain, and Heat shock protein binding: AND83455.1, dnaJ_1, AND83457.1, xerC, sspC2_5
Mostly uncharacterized, incl. Subtilase family, and ATPase-coupled cation transmembrane transporter activity: wprA, AND83883.1, yicL_2, AND83953.1, AND83954.1, AND84405.1, AND84468.1, AND84788.1, AND84789.1, AND85450.1, AND85451.1, AND85452.1, sigW_2, AND85455.1, AND85456.1, AND85457.1, AND85474.1, AND85475.1, alx, AND85751.1, AND85914.1, AND86231.1, AND86232.1, aprX
Mixed, incl. Subtilase family, and ATPase-coupled cation transmembrane transporter activity: wprA, AND83883.1, yicL_2, AND83953.1, AND83954.1, AND84405.1, AND84468.1, AND84788.1, AND84789.1, AND85474.1, AND85475.1, alx, AND85751.1, AND85914.1, AND86231.1, AND86232.1, aprX
Mixed, incl. Subtilase family, and dUTP diphosphatase activity: wprA, AND83953.1, AND83954.1, AND86231.1, AND86232.1, aprX
Mixed, incl. Lipid degradation, and Putative amidase domain: yicL_2, AND84405.1, AND84788.1, AND84789.1, alx, AND85751.1, AND85914.1
Mixed, incl. RNA polymerase sigma-70 like, and Nitroreductase family: AND85450.1, AND85451.1, AND85452.1, sigW_2, AND85455.1, AND85456.1, AND85457.1
Mixed, incl. NodB homology domain, and Glycerolipid metabolism: ugtP_2, ywiB, AND83398.1, AND83445.1, tex, bcsA_2, pgdA_1, yrrB_1, ugtP_1, cymR_2, pdaA_2, AND84414.1, ybeZ, AND84416.1, AND84417.1, AND84418.1, pgdA_2, ltaS2_1, AND84793.1, AND85130.1, ltaS2_2, AND85627.1, AND85628.1, pdaA_1, AND86086.1
